Tricarboxylic acid cycle in Sapajus apella

Class: Carbohydrate metabolism. Proteins placed by automatic annotation (unreviewed entries).

Sub-pathway: isocitrate from oxaloacetate
Step 1 of 2: citrate synthase (unknown stereospecificity) (EC 2.3.3.16); citrate (Si)-synthase (EC 2.3.3.1). Genes: CS (A0A6J3IXF8)
  oxaloacetate + acetyl-CoA + H2O = citrate + CoA + H(+) [RHEA:16845]
Step 2 of 2: aconitate hydratase (EC 4.2.1.3). Genes: ACO2 (A0A6J3GZ18)
  citrate = D-threo-isocitrate [RHEA:10336]

Sub-pathway: succinyl-CoA from 2-oxoglutarate (dehydrogenase route)
Step 1 of 1: dihydrolipoyllysine-residue succinyltransferase (EC 2.3.1.61). Genes: DLST (A0A6J3INV3)
  N(6)-[(R)-dihydrolipoyl]-L-lysyl-[protein] + succinyl-CoA = N(6)-[(R)-S(8)-succinyldihydrolipoyl]-L-lysyl-[protein] + CoA [RHEA:15213]

Sub-pathway: succinate from succinyl-CoA (ligase route)
Step 1 of 1: succinate--CoA ligase (ADP-forming) (EC 6.2.1.5). Genes: SUCLA2 (A0A6J3J6P8)
  succinate + ATP + CoA = succinyl-CoA + ADP + phosphate [RHEA:17661]
Step 1 of 1: succinate--CoA ligase (ADP-forming) (EC 6.2.1.5); succinate--CoA ligase (GDP-forming) (EC 6.2.1.4). Genes: SUCLG1 (A0A6J3F192)
  succinate + ATP + CoA = succinyl-CoA + ADP + phosphate [RHEA:17661]
  GTP + succinate + CoA = succinyl-CoA + GDP + phosphate [RHEA:22120]
Step 1 of 1: succinate--CoA ligase (GDP-forming) (EC 6.2.1.4). Genes: SUCLG2 (A0A6J3IUU0)
  GTP + succinate + CoA = succinyl-CoA + GDP + phosphate [RHEA:22120]

Sub-pathway: fumarate from succinate (eukaryal route)
Step 1 of 1: succinate dehydrogenase (EC 1.3.5.1). Genes: SDHB (A0A6J3JPP8)
  a quinone + succinate = fumarate + a quinol [RHEA:40523]
  (R)-malate + a quinone = enol-oxaloacetate + a quinol [RHEA:79827]
  (S)-malate + a quinone = enol-oxaloacetate + a quinol [RHEA:79831]
Step 1 of 1: succinate dehydrogenase (EC 1.3.5.1). Genes: SDHA (A0A6J3HXS0)
  a quinone + succinate = fumarate + a quinol [RHEA:40523]
  (S)-malate + a quinone = enol-oxaloacetate + a quinol [RHEA:79831]
  (R)-malate + a quinone = enol-oxaloacetate + a quinol [RHEA:79827]
  a ubiquinone + succinate = a ubiquinol + fumarate [RHEA:13713]

Sub-pathway: (S)-malate from fumarate
Step 1 of 1: fumarate hydratase (EC 4.2.1.2). Genes: FH (A0A6J3EXD1)
  (S)-malate = fumarate + H2O [RHEA:12460]
